Cornified envelope formation - Streptomyces rimosus
KEGG pathway srim04382
Organism: Streptomyces rimosus (Prokaryotes > Bacteria > Actinomycetota > Streptomyces)
The steps and any description are KEGG's general ones. This genome's genes are matched to them by orthology.
Only part of this genome's gene assignments is listed here.
Class: Organismal Systems > Development and regeneration

[Genes]
- CP984_09185: aromatic amino acid lyase [K01745; EC 4.3.1.3]
- hutH (CP984_14565): histidine ammonia-lyase [K01745; EC 4.3.1.3]
